Nucleotides and nucleic acids in Thermoactinomyces vulgaris NRRL F 5595
Subsystem of EMBL GEMs Thermoactinomyces vulgaris NRRL F 5595, a genome-scale metabolic model of Thermoactinomyces vulgaris NRRL F 5595. It holds 7 reactions and 6 genes.
The model file names no subsystems; reactions are grouped by the subsystem or pathway that their identifiers have in BiGG, VMH, KEGG or MetaCyc, so a group may be only a fragment of its pathway.

reaction | equation | compartment | EC | gene rule | PMID
3NUCLE1: 3  nucleotidase  3  AMP | H2O + 3'-AMP => Adenosine + Phosphate | cytosol | 3.1.3.6 | WP_054095946.1 | -
3NUCLE2: 3  nucleotidase  3  UMP | H2O + 3'-UMP => Phosphate + Uridine | cytosol | 3.1.3.6 | WP_054095946.1 | -
3NUCLE3: 3  nucleotidase  3  cMP | H2O + 3'-cmp => Cytidine + Phosphate | cytosol | 3.1.3.6 | WP_054095946.1 | -
3NUCLE4: 3  nucleotidase  guanosine 3  phosphate | H2O + 3'-GMP => Guanosine + Phosphate | cytosol | 3.1.3.6 | WP_054095946.1 | -
DINSK: Deoxyinosine kinase | ATP + Deoxyinosine => ADP + DIMP | cytosol | - | WP_022738211.1 | -
PRFGS_1: Phosphoribosylformylglycinamidine synthase | ATP + N2-Formyl-N1-(5-phospho-D-ribosyl)glycinamide + L-Glutamine + H2O => ADP + 2-(Formamido)-N1-(5-phospho-D-ribosyl)acetamidine + L-Glutamate + 2 H+ + Phosphate | cytosol | 6.3.5.3 | WP_022735629.1 and WP_054095608.1 and WP_083464853.1 | -
PRAIS_1: Phosphoribosylaminoimidazole synthetase | ATP + 2-(Formamido)-N1-(5-phospho-D-ribosyl)acetamidine => ADP + 5-amino-1-(5-phospho-D-ribosyl)imidazole + H+ + Phosphate | cytosol | 6.3.3.1 | WP_022735633.1 | -